Lachancea_thermotolerans (Yeast-Species-GEMs, models): Valine, leucine and isoleucine biosynthesis
Organism: Lachancea thermotolerans
22 reactions and 12 genes.

1. 2-oxo-4-methyl-3-carboxypentanoate decarboxylation (r_0030), EC 2.6.1.42
   (2S)-2-isopropyl-3-oxosuccinate + H+ -> 4-methyl-2-oxopentanoate + CO2  (mitochondrion)
   Genes: BAT1

2. leucine transaminase (r_0700), EC 2.6.1.42
   2-oxoglutarate + L-leucine <-> 4-methyl-2-oxopentanoate + L-glutamate  (mitochondrion)
   Genes: BAT1

3. isoleucine transaminase (r_0664), EC 2.6.1.42
   2-oxoglutarate + L-isoleucine <-> (S)-3-methyl-2-oxopentanoate + L-glutamate  (mitochondrion)
   Genes: BAT1

4. valine transaminase, mitochondiral (r_1088), EC 2.6.1.42
   2-oxoglutarate + L-valine <-> 3-methyl-2-oxobutanoate + L-glutamate  (mitochondrion)
   Genes: BAT1

5. 2-isopropylmalate synthase (r_0025), EC 2.3.3.13
   3-methyl-2-oxobutanoate + acetyl-CoA + H2O -> 2-isopropylmalate + CoA + H+  (mitochondrion)
   Genes: LEU4

6. 3-isopropylmalate dehydratase (r_0060), EC 4.2.1.33
   (2R,3S)-3-isopropylmalate <-> 2-isopropylmaleic acid + H2O  (cytoplasm)
   Genes: LEU1

7. 2-isopropylmalate hydratase (r_0023), EC 4.2.1.33
   2-isopropylmaleic acid + H2O <-> 2-isopropylmalate  (cytoplasm)
   Genes: LEU1

8. 3-isopropylmalate dehydrogenase (r_0061), EC 1.1.1.85
   (2R,3S)-3-isopropylmalate + NAD -> (2S)-2-isopropyl-3-oxosuccinate + H+ + NADH  (cytoplasm)
   Genes: LEU2

9. 2-oxo-4-methyl-3-carboxypentanoate decarboxylation (r_0029), EC 2.6.1.42
   (2S)-2-isopropyl-3-oxosuccinate + H+ -> 4-methyl-2-oxopentanoate + CO2  (cytoplasm)
   Genes: BAT2

10. leucine transaminase (r_0699), EC 2.6.1.42
   2-oxoglutarate + L-leucine <-> 4-methyl-2-oxopentanoate + L-glutamate  (cytoplasm)
   Genes: BAT2

11. isoleucine transaminase (r_0663), EC 2.6.1.42
   2-oxoglutarate + L-isoleucine <-> (S)-3-methyl-2-oxopentanoate + L-glutamate  (cytoplasm)
   Genes: BAT2

12. valine transaminase (r_1087), EC 2.6.1.42
   2-oxoglutarate + L-valine <-> 3-methyl-2-oxobutanoate + L-glutamate  (cytoplasm)
   Genes: BAT2

13. 2-isopropylmalate synthase (r_0024), EC 2.3.3.13
   3-methyl-2-oxobutanoate + acetyl-CoA + H2O -> 2-isopropylmalate + CoA + H+  (cytoplasm)
   Genes: LEU4 or LEU9

14. acetolactate synthase (r_0097), EC 2.2.1.6
   H+ + 2 pyruvate -> 2-acetyllactic acid + CO2  (mitochondrion)
   Genes: (ILV6 and ILV2) or ILV2

15. acetohydroxy acid isomeroreductase (r_0096), EC 1.1.1.86
   2-acetyllactic acid + H+ + NADPH -> (R)-2,3-dihydroxy-3-methylbutanoate + NADP(+)  (mitochondrion)
   Genes: ILV5

16. dihydroxy-acid dehydratase (2,3-dihydroxy-3-methylbutanoate) (r_0352), EC 4.2.1.9
   (R)-2,3-dihydroxy-3-methylbutanoate -> 3-methyl-2-oxobutanoate + H2O  (mitochondrion)
   Genes: ILV3

17. L-serine deaminase (r_0689), EC 4.3.1.17, 4.3.1.19
   L-serine -> ammonium + pyruvate  (cytoplasm)
   Genes: CHA1

18. L-threonine deaminase (r_0692), EC 4.3.1.17, 4.3.1.19
   L-threonine -> 2-oxobutanoate + ammonium  (cytoplasm)
   Genes: CHA1

19. L-threonine deaminase (r_0693), EC 4.3.1.19
   L-threonine -> 2-oxobutanoate + ammonium  (mitochondrion)
   Genes: ILV1

20. 2-aceto-2-hydroxybutanoate synthase (r_0016), EC 2.2.1.6
   2-oxobutanoate + H+ + pyruvate -> (S)-2-acetyl-2-hydroxybutanoate + CO2  (mitochondrion)
   Genes: (ILV6 and ILV2) or ILV2

21. ketol-acid reductoisomerase (2-aceto-2-hydroxybutanoate) (r_0669), EC 1.1.1.86
   (S)-2-acetyl-2-hydroxybutanoate + H+ + NADPH -> (2R,3R)-2,3-dihydroxy-3-methylpentanoate + NADP(+)  (mitochondrion)
   Genes: ILV5

22. dihydroxy-acid dehydratase (2,3-dihydroxy-3-methylpentanoate) (r_0353), EC 4.2.1.9
   (2R,3R)-2,3-dihydroxy-3-methylpentanoate -> (S)-3-methyl-2-oxopentanoate + H2O  (mitochondrion)
   Genes: ILV3

Genes: ILV6, ILV2, LEU1, LEU4, LEU9, BAT2, BAT1, LEU2, ILV5, ILV3, CHA1, ILV1